Organism: Mus musculus (translated from human by orthology)

Regulation collected from pathway and interaction resources:
Phosphorylation at Thr585 by Mapk1 [PhosphoSite]

Target: Tp53bp2
Identifier: Q8CG79
Protein name: Apoptosis-stimulating of p53 protein 2